UMP biosynthesis via de novo pathway in Streptomyces odorifer

Class: Pyrimidine metabolism. Proteins placed by automatic annotation (unreviewed entries).

Sub-pathway: (S)-dihydroorotate from bicarbonate
Step 1 of 3: carbamoyl-phosphate synthase (glutamine-hydrolyzing) (EC 6.3.5.5); glutaminase (EC 3.5.1.2). Genes: carA (G6W59_28760, A0A7Y6F5I4)
  hydrogencarbonate + L-glutamine + 2 ATP + H2O = carbamoyl phosphate + L-glutamate + 2 ADP + phosphate + 2 H(+) [RHEA:18633]
  L-glutamine + H2O = L-glutamate + NH4(+) [RHEA:15889]
Step 1 of 3: carbamoyl-phosphate synthase (glutamine-hydrolyzing) (EC 6.3.5.5); carbamoyl-phosphate synthase (ammonia) (EC 6.3.4.16). Genes: carB (G6W59_28765, A0A7Y6F5G1)
  hydrogencarbonate + L-glutamine + 2 ATP + H2O = carbamoyl phosphate + L-glutamate + 2 ADP + phosphate + 2 H(+) [RHEA:18633]
  hydrogencarbonate + NH4(+) + 2 ATP = carbamoyl phosphate + 2 ADP + phosphate + 2 H(+) [RHEA:18029]
Step 2 of 3: aspartate carbamoyltransferase (EC 2.1.3.2). Genes: pyrB (G6W59_28745, A0A7Y6KKB2)
  carbamoyl phosphate + L-aspartate = N-carbamoyl-L-aspartate + phosphate + H(+) [RHEA:20013]
Step 3 of 3: dihydroorotase (EC 3.5.2.3). Genes: pyrC (G6W59_28750, A0A7Y6F5I0)
  (S)-dihydroorotate + H2O = N-carbamoyl-L-aspartate + H(+) [RHEA:24296]

Sub-pathway: orotate from (S)-dihydroorotate (quinone route)
Step 1 of 1: dihydroorotate dehydrogenase (quinone) (EC 1.3.5.2). Genes: pyrD (G6W59_28770, A0A7Y6F5H8)
  (S)-dihydroorotate + a quinone = orotate + a quinol [RHEA:30187]

Sub-pathway: UMP from orotate
Step 1 of 2: orotate phosphoribosyltransferase (EC 2.4.2.10). Genes: pyrE (G6W59_16945, A0A7Y6CAG7)
  orotidine 5'-phosphate + diphosphate = orotate + 5-phospho-alpha-D-ribose 1-diphosphate [RHEA:10380]
Step 2 of 2: orotidine-5'-phosphate decarboxylase (EC 4.1.1.23). Genes: pyrF (G6W59_28775, A0A7Y6F5H6)
  orotidine 5'-phosphate + H(+) = UMP + CO2 [RHEA:11596]
